Organism: Nitrosomonas communis. Proteins placed by automatic annotation (unreviewed entries).

Sub-pathway: S-adenosyl-L-methionine from L-methionine
Step 1 of 1: methionine adenosyltransferase (EC 2.5.1.6). Genes: metK (AAW31_05735, A0A0F7KE92), metK (SAMN05421863_101017, A0A1I4MGM3)
  L-methionine + ATP + H2O = S-adenosyl-L-methionine + phosphate + diphosphate [RHEA:21080]

Pathway: S-adenosyl-L-methionine biosynthesis (amino-acid biosynthesis) in Nitrosomonas communis.
